formaldehyde assimilation I (serine pathway) in Roseitalea porphyridii
Subsystem of Roseitalea-porphyridii (paromita98/RECONSTRUCTION-OF-GENOME-SCALE-METABOLIC-MODEL), a genome-scale metabolic model of Roseitalea porphyridii. It holds 15 reactions and 8 genes.

1. (S)-malate:NAD+ oxidoreductase (rxn00248_c0), EC 1.1.1.37
   NAD + L-Malate <-> H+ + NADH + Oxaloacetate  (cytosol)
   Genes: NZ_CP036532_1_59208_60149

2. (S)-Malate:CoA ligase (ADP-forming) (rxn00934_c0), EC 6.2.1.9
   ATP + CoA + L-Malate -> Phosphate + ADP + Malyl-CoA  (cytosol)
   Genes: NZ_CP036532_1_60803_62002 and NZ_CP036532_1_62009_62923

3. (3S)-3-carboxy-3-hydroxypropanoyl-CoA glyoxylate-lyase (acetyl-CoA-forming) (rxn00331_c0), EC 4.1.3.24
   Malyl-CoA <-> Glyoxalate + Acetyl-CoA  (cytosol)

4. L-Serine:glyoxylate aminotransferase (rxn00424_c0), EC 2.6.1.45
   Glyoxalate + L-Serine <-> Glycine + Hydroxypyruvate  (cytosol)

5. 5,10-Methylenetetrahydrofolate:glycine hydroxymethyltransferase (rxn00692_c0), EC 2.1.2.1
   H2O + Glycine + 5-10-Methylenetetrahydrofolate <-> L-Serine + Tetrahydrofolate  (cytosol)
   Genes: NZ_CP036532_1_1422956_1424215

6. 5,10-methylenetetrahydromethanopterin:glycine hydroxymethyltransferase (rxn15964_c0), EC 2.1.2.1
   L-Serine + H4MPT -> H2O + Glycine + 5,10-Methylenetetrahydromethanopterin  (cytosol)
   Genes: NZ_CP036532_1_1422956_1424215

7. D-Glycerate:NAD+ 2-oxidoreductase (rxn01011_c0), EC 1.1.1.26
   NAD + Glycerate <-> H+ + NADH + Hydroxypyruvate  (cytosol)
   Genes: NZ_CP036532_1_685744_686721

8. D-Glycerate:NADP+ 2-oxidoreductase (rxn01013_c0), EC 1.1.1.81
   NADP + Glycerate <-> H+ + NADPH + Hydroxypyruvate  (cytosol)

9. L-erythro-3-Methylmalyl-CoA glyoxylate-lyase (propanoyl-CoA-forming) (rxn00682_c0), EC 4.1.3.24
   H+ + Glyoxalate + Propionyl-CoA <-> L-erythro-3-Methylmalyl-CoA  (cytosol)

10. 2,3-bisphospho-D-glycerate 2-phosphohydrolase (rxn01104_c0), EC 5.4.2.11, 3.1.3.13
   H2O + DPG -> Phosphate + 2 H+ + 3-Phosphoglycerate  (cytosol)
   Genes: NZ_CP036532_1_265936_265319

11. 2-Phospho-D-glycerate 2,3-phosphomutase (rxn01106_c0), EC 5.4.2.11, 3.1.3.13
   2-Phospho-D-glycerate <-> 3-Phosphoglycerate  (cytosol)
   Genes: NZ_CP036532_1_265936_265319

12. 3-Phospho-D-erythronate hydro-lyase (rxn02936_c0), EC 4.2.1.11
   3-Phospho-D-erythronate <-> H2O + Phosphoenol-4-deoxy-3-tetrulosonate  (cytosol)
   Genes: NZ_CP036532_1_1805867_1807093

13. ATP:(R)-glycerate 2-phosphotransferase (rxn08647_c0), EC 2.7.1.165
   ATP + Glycerate -> H+ + ADP + 2-Phospho-D-glycerate  (cytosol)
   Genes: NZ_CP036532_1_2638865_2637639

14. 2-phospho-D-glycerate hydro-lyase (phosphoenolpyruvate-forming) (rxn00459_c0), EC 4.2.1.11
   2-Phospho-D-glycerate <-> H2O + Phosphoenolpyruvate  (cytosol)
   Genes: NZ_CP036532_1_1805867_1807093

15. phosphate:oxaloacetate carboxy-lyase (adding phosphate;phosphoenolpyruvate-forming) (rxn00251_c0), EC 4.1.1.31
   H2O + CO2 + Phosphoenolpyruvate -> Phosphate + H+ + Oxaloacetate  (cytosol)

Genes: NZ_CP036532_1_59208_60149, NZ_CP036532_1_1805867_1807093, NZ_CP036532_1_1422956_1424215, NZ_CP036532_1_60803_62002, NZ_CP036532_1_62009_62923, NZ_CP036532_1_685744_686721, NZ_CP036532_1_265936_265319, NZ_CP036532_1_2638865_2637639